Protein homeostasis > ubiquitin-proteasome system > membrane-associated protein degradation > ER-associated protein degradation (ERAD) > substrate extraction
Chenopodium quinoa, MapMan bin assignment (MapMan store resource 546)

Identifier: 19.2.4.2.2
Parent bin: Protein homeostasis > ubiquitin-proteasome system > membrane-associated protein degradation > ER-associated protein degradation (ERAD)
Child terms with annotated genes: Protein homeostasis > ubiquitin-proteasome system > membrane-associated protein degradation > ER-associated protein degradation (ERAD) > substrate extraction > substrate-to-CDC48 bridging factor (PUX1) (2); Protein homeostasis > ubiquitin-proteasome system > membrane-associated protein degradation > ER-associated protein degradation (ERAD) > substrate extraction > membrane protein retrotranslocase (DFM1) (4)

Protein homeostasis > ubiquitin-proteasome system > membrane-associated protein degradation > ER-associated protein degradation (ERAD) > substrate extraction > substrate-to-CDC48 bridging factor (PUX1) (2):
aur62011927-ra, aur62032242-ra

Protein homeostasis > ubiquitin-proteasome system > membrane-associated protein degradation > ER-associated protein degradation (ERAD) > substrate extraction > membrane protein retrotranslocase (DFM1) (4):
- aur62021975-ra
- aur62021379-ra
- aur62012681-ra
- aur62033297-ra
